Lipid IV(A) biosynthesis in Hyalangium minutum

Class: Glycolipid biosynthesis. Proteins placed by automatic annotation (unreviewed entries).

Sub-pathway: lipid IV(A) from (3R)-3-hydroxytetradecanoyl-[acyl-carrier-protein] and UDP-N-acetyl-alpha-D-glucosamine
Step 1 of 6: acyl-[acyl-carrier-protein]--UDP-N-acetylglucosamine O-acyltransferase (EC 2.3.1.129). Genes: lpxA (DB31_8334, A0A085WH18)
  a (3R)-hydroxyacyl-[ACP] + UDP-N-acetyl-alpha-D-glucosamine = a UDP-3-O-[(3R)-3-hydroxyacyl]-N-acetyl-alpha-D-glucosamine + holo-[ACP] [RHEA:67812]
Step 2 of 6: UDP-3-O-acyl-N-acetylglucosamine deacetylase (EC 3.5.1.108). Genes: lpxC (DB31_8533, A0A085WHL7)
  a UDP-3-O-[(3R)-3-hydroxyacyl]-N-acetyl-alpha-D-glucosamine + H2O = a UDP-3-O-[(3R)-3-hydroxyacyl]-alpha-D-glucosamine + acetate [RHEA:67816]
Step 6 of 6: tetraacyldisaccharide 4'-kinase (EC 2.7.1.130). Genes: lpxK (DB31_8315, A0A085WGZ9)
  a lipid A disaccharide + ATP = a lipid IVA + ADP + H(+) [RHEA:67840]
